Pathway: Novobiocin biosynthesis - Streptococcus parasuis
KEGG pathway spab00401
Organism: Streptococcus parasuis (Prokaryotes > Bacteria > Bacilli > Streptococcus)
Projected from a reference pathway through KEGG orthologs, so not all of it need apply to this organism.
Class: Metabolism > Biosynthesis of other secondary metabolites

[Reactions]
* L-Tyrosine <=> 3-(4-Hydroxyphenyl)pyruvate. L-Tyrosine + 2-Oxoglutarate <=> 3-(4-Hydroxyphenyl)pyruvate + L-Glutamate (R00734, EC 2.6.1.9). Catalysed by histidinol-phosphate aminotransferase: KQ224_00830, hisC (KQ224_03095).
* Prephenate => 3-(4-Hydroxyphenyl)pyruvate. Prephenate + NAD+ <=> 3-(4-Hydroxyphenyl)pyruvate + CO2 + NADH + H+ (R01728, EC 1.3.1.12). Catalysed by prephenate dehydrogenase: KQ224_02510.
